One subsystem of Path2Models BMID000000141736, a genome-scale metabolic model of Sclerotinia sclerotiorum (strain ATCC 18683 / 1980 / Ss-1): 8 reactions and 10 genes.
The model assigns no subsystems; reactions are grouped by the KEGG pathway of their KEGG reaction, so a group may be only a fragment of its pathway. Arrows are two-way because the pipeline did not curate directions.

- D-xylulose 5-phosphate(2-) <-> D-ribulose 5-phosphate(2-) in the intracellular. D-Ribulose-5-phosphate 3-epimerase (EC 5.1.3.1), encoded by SS1G_01844. KEGG R01529.
- H(+) + D-xylulose 5-phosphate(2-) + ADP <-> ATP + D-Xylulose in the intracellular. ATP:D-xylulose 5-phosphotransferase (EC 2.7.1.17), encoded by SS1G_07339. KEGG R01639.
- H(+) + diphosphate(3-) + UDP-D-glucose(2-) <-> H(+) + UTP (3-) + alpha-D-glucose 1-phosphate(2-) in the intracellular. UTP:alpha-D-glucose-1-phosphate uridylyltransferase (EC 2.7.7.9), encoded by SS1G_04242. KEGG R00289.
- H2O + a pectin <-> methanol + Pectate in the intracellular. Pectin pectylhydrolase (EC 3.1.1.11), encoded by SS1G_00468 or SS1G_04551. KEGG R02362, R06250.
- H2O + Pectate <-> alpha-D-galacturonate + Pectate in the intracellular. Poly(1,4-alpha-D-galacturonate) galacturonohydrolase (EC 3.2.1.15, 3.2.1.67), encoded by SS1G_04177 or SS1G_10167 or SS1G_10698. KEGG R01982, R04320.
- H2O + Pectate <-> alpha-D,alpha-D-digalacturonate + Pectate in the intracellular. Poly(1,4-alpha-D-galacturonate) glycanohydrolase (EC 3.2.1.15), encoded by SS1G_04177 or SS1G_10167 or SS1G_10698. KEGG R02360, R06239.
- 4-(4-deoxy-alpha-D-gluc-4-enuronosyl)-D-galacturonate + Pectate <-> Pectate in the intracellular. (1->4)-alpha-D-galacturonan reducing-end-disaccharide-lyase (EC 4.2.2.2, 4.2.2.9), encoded by SS1G_00238. KEGG R02361.
- H(+) + NADH(2-) + 3-deoxy-D-glycero-hexo-2,5-diulosonate <-> 2-dehydro-3-deoxy-D-gluconate + NAD(+) in the intracellular. 2-Dehydro-3-deoxy-D-gluconate:NAD+ 5-oxidoreductase (EC 1.1.1.125, 1.1.1.127), encoded by SS1G_12679. KEGG R01542.

Subsystem: Pentose and glucuronate interconversions